PpGpp biosynthesis in Jeotgalibacillus malaysiensis

Class: Purine metabolism. Proteins placed by automatic annotation (unreviewed entries).

Sub-pathway: ppGpp from GTP
Step 1 of 2: GTP diphosphokinase (EC 2.7.6.5). Genes: JMA_23070 (A0A0B5AUC1)
  GTP + ATP = guanosine 3'-diphosphate 5'-triphosphate + AMP [RHEA:22088]

Not placed at a step:
Other members. Genes: JMA_14210 (A0A0B5AQC4), JMA_36220 (A0A0B5AY74)
